A KEGG organism pathway
Organism: Sphingomonas abietis (Prokaryotes > Bacteria > Alphaproteobacteria > Sphingomonas)
Projected from a reference pathway through KEGG orthologs, so not all of it need apply to this organism.

[Reaction sequence 1]
1) D-Fructose 6-phosphate => D-Glucosamine 6-phosphate. L-Glutamine + D-Fructose 6-phosphate <=> L-Glutamate + D-Glucosamine 6-phosphate (R00768, EC 2.6.1.16). Catalysed by glutamine---fructose-6-phosphate transaminase (isomerizing): glmS (PBT88_13555), PBT88_17090.
2) D-Glucosamine 6-phosphate <=> alpha-D-Glucosamine 1-phosphate. alpha-D-Glucosamine 1-phosphate <=> D-Glucosamine 6-phosphate (R02060, EC 5.4.2.10). Catalysed by phosphoglucosamine mutase: glmM (PBT88_11315).
3) alpha-D-Glucosamine 1-phosphate => N-Acetyl-alpha-D-glucosamine 1-phosphate. Acetyl-CoA + alpha-D-Glucosamine 1-phosphate <=> CoA + N-Acetyl-alpha-D-glucosamine 1-phosphate (R05332, EC 2.3.1.157). Catalysed by bifunctional UDP-N-acetylglucosamine pyrophosphorylase / glucosamine-1-phosphate N-acetyltransferase: glmU (PBT88_13565).
4) N-Acetyl-alpha-D-glucosamine 1-phosphate => UDP-N-acetyl-alpha-D-glucosamine. UTP + N-Acetyl-alpha-D-glucosamine 1-phosphate <=> Diphosphate + UDP-N-acetyl-alpha-D-glucosamine (R00416, EC 2.7.7.23). Catalysed by bifunctional UDP-N-acetylglucosamine pyrophosphorylase / glucosamine-1-phosphate N-acetyltransferase: glmU; UDP-N-acetylglucosamine pyrophosphorylase: PBT88_11420.
5) UDP-N-acetyl-alpha-D-glucosamine => UDP-N-acetyl-3-(1-carboxyvinyl)-D-glucosamine. Phosphoenolpyruvate + UDP-N-acetyl-alpha-D-glucosamine <=> UDP-N-acetyl-3-(1-carboxyvinyl)-D-glucosamine + Orthophosphate (R00660, EC 2.5.1.7). Catalysed by UDP-N-acetylglucosamine 1-carboxyvinyltransferase: murA (PBT88_02635).
6) UDP-N-acetyl-3-(1-carboxyvinyl)-D-glucosamine => UDP-N-acetylmuramate. UDP-N-acetylmuramate + NAD+ <=> UDP-N-acetyl-3-(1-carboxyvinyl)-D-glucosamine + NADH + H+ (R03191, EC 1.3.1.98). Catalysed by UDP-N-acetylmuramate dehydrogenase: murB (PBT88_04480). Alternatively: UDP-N-acetylmuramate + NADP+ <=> UDP-N-acetyl-3-(1-carboxyvinyl)-D-glucosamine + NADPH + H+ (R03192, EC 1.3.1.98). Catalysed by UDP-N-acetylmuramate dehydrogenase: murB.

[Reaction sequence 2]
1) D-Fructose 6-phosphate <=> D-Mannose 6-phosphate. D-Mannose 6-phosphate <=> D-Fructose 6-phosphate (R00772, EC 5.3.1.8). Catalysed by mannose-6-phosphate isomerase: PBT88_02625; mannose-1-phosphate guanylyltransferase / mannose-6-phosphate isomerase: PBT88_20260.
2) D-Mannose 6-phosphate <=> D-Mannose 1-phosphate (R01818, EC 5.4.2.8). Catalysed by phosphomannomutase: PBT88_01110.
3) D-Mannose 1-phosphate <=> GDP-mannose. GTP + D-Mannose 1-phosphate <=> Diphosphate + GDP-mannose (R00885, EC 2.7.7.13). Catalysed by mannose-1-phosphate guanylyltransferase: PBT88_17355; mannose-1-phosphate guanylyltransferase / mannose-6-phosphate isomerase: PBT88_20260.

[Reaction sequence 3]
1) UDP-glucose => UDP-glucuronate. UDP-glucose + H2O + 2 NAD+ <=> UDP-glucuronate + 2 NADH + 2 H+ (R00286, EC 1.1.1.22). Catalysed by UDPglucose 6-dehydrogenase: PBT88_11640.
2) UDP-glucuronate <=> UDP-D-galacturonate (R01385, EC 5.1.3.6). Catalysed by UDP-glucuronate 4-epimerase: PBT88_11485.

[Reaction sequence 4 (genes listed for only part of it)]
1) 1,6-Anhydro-N-acetyl-beta-muramate => N-Acetylmuramic acid 6-phosphate. ATP + 1,6-Anhydro-N-acetyl-beta-muramate + H2O <=> ADP + N-Acetylmuramic acid 6-phosphate (R12755, EC 2.7.1.170). Catalysed by anhydro-N-acetylmuramic acid kinase: PBT88_13865.
2) N-Acetylmuramic acid 6-phosphate => N-Acetylmuramate. Reaction R11785. No gene is listed for this step.
3) N-Acetylmuramate => N-Acetylmuramic acid alpha-1-phosphate. N-Acetylmuramate + ATP <=> N-Acetylmuramic acid alpha-1-phosphate + ADP (R11024, EC 2.7.1.221). Catalysed by N-acetylmuramate 1-kinase: PBT88_14610.
4) N-Acetylmuramic acid alpha-1-phosphate => UDP-N-acetylmuramate. N-Acetylmuramic acid alpha-1-phosphate + UTP <=> UDP-N-acetylmuramate + Diphosphate (R11025, EC 2.7.7.99). Catalysed by N-acetyl-alpha-D-muramate 1-phosphate uridylyltransferase: PBT88_14605.

[Reaction sequence 5 (genes listed for only part of it)]
1) alpha-D-Glucose => alpha-D-Glucose 6-phosphate. ATP + alpha-D-Glucose <=> ADP + alpha-D-Glucose 6-phosphate (R01786, EC 2.7.1.2). Catalysed by glucokinase: glk (PBT88_03235).
2) alpha-D-Glucose 6-phosphate <=> D-Glucose 1-phosphate. Reaction R00959. No gene is listed for this step.
3) D-Glucose 1-phosphate <=> UDP-glucose. UTP + D-Glucose 1-phosphate <=> Diphosphate + UDP-glucose (R00289, EC 2.7.7.9). Catalysed by UTP--glucose-1-phosphate uridylyltransferase: galU (PBT88_00135).

[Further reactions]
- UDP-glucose <=> UDP-alpha-D-galactose (R00291, EC 5.1.3.2). Catalysed by UDP-glucose 4-epimerase: galE (PBT88_11645).
- UDP-N-acetyl-alpha-D-glucosamine <=> UDP-N-acetyl-D-mannosamine (R00420, EC 5.1.3.14). Catalysed by UDP-N-acetylglucosamine 2-epimerase (non-hydrolysing): wecB (PBT88_13225), wecB (PBT88_15175).
- N-Acetyl-D-glucosamine 6-phosphate => D-Glucosamine 6-phosphate. N-Acetyl-D-glucosamine 6-phosphate + H2O <=> D-Glucosamine 6-phosphate + Acetate (R02059, EC 3.5.1.25). Catalysed by N-acetylglucosamine-6-phosphate deacetylase: nagA (PBT88_17095).
- N-Acetyl-D-glucosamine => N-Acetyl-D-glucosamine 6-phosphate. Protein N(pi)-phospho-L-histidine + N-Acetyl-D-glucosamine <=> Protein histidine + N-Acetyl-D-glucosamine 6-phosphate (R05199, EC 2.7.1.193). Catalysed by N-acetylglucosamine PTS system EIICBA or EIICB component: nagE (PBT88_17065).
- N-Acetyl-D-glucosamine => N-Acetyl-alpha-D-glucosamine 1-phosphate. N-Acetyl-D-glucosamine + ATP <=> N-Acetyl-alpha-D-glucosamine 1-phosphate + ADP (R08968, EC 2.7.1.162, 2.7.1.-). Catalysed by N-acetylmuramate 1-kinase: PBT88_14610.
- Chitobiose => N-Acetyl-D-glucosamine. Chitobiose + H2O <=> 2 N-Acetyl-D-glucosamine (R00022, EC 3.2.1.52). Catalysed by beta-N-acetylhexosaminidase: nagZ (PBT88_18025); hexosaminidase: PBT88_17075.
- alpha-D-Glucose 6-phosphate <=> beta-D-Fructose 6-phosphate (R02740, EC 5.3.1.9). Catalysed by transaldolase / glucose-6-phosphate isomerase: PBT88_17275.
- alpha-D-Glucose 6-phosphate <=> D-Fructose 6-phosphate (R13199, EC 5.3.1.9). Catalysed by transaldolase / glucose-6-phosphate isomerase: PBT88_17275.
- D-Glucose 1-phosphate => dTDP-glucose. dTTP + D-Glucose 1-phosphate <=> Diphosphate + dTDP-glucose (R02328, EC 2.7.7.24). Catalysed by glucose-1-phosphate thymidylyltransferase: rfbA (PBT88_00820), rfbA (PBT88_20290).
- 1,4-beta-D-Xylan => D-Xylose. D-Xylose + 1,4-beta-D-Xylan <=> 1,4-beta-D-Xylan + H2O (R01433, EC 3.2.1.37). Catalysed by xylan 1,4-beta-xylosidase: PBT88_15380, PBT88_15385.
- Arabinan => L-Arabinose. Arabinan + H2O <=> Arabinan + L-Arabinose (R01762, EC 3.2.1.55). Catalysed by alpha-L-arabinofuranosidase: PBT88_15445.
- D-Mannose => D-Mannose 6-phosphate. Protein N(pi)-phospho-L-histidine + D-Mannose <=> Protein histidine + D-Mannose 6-phosphate (R02630, EC 2.7.1.191). Catalysed by mannose PTS system EIIA component: PBT88_08520.
- D-Fructose => D-Fructose 6-phosphate. ATP + D-Fructose <=> ADP + D-Fructose 6-phosphate (R00760, EC 2.7.1.4). Catalysed by fructokinase: PBT88_13910, PBT88_18290.

The pathway described above: Amino sugar and nucleotide sugar metabolism - Sphingomonas abietis
KEGG pathway sabi00520
Class: Metabolism > Glycan biosynthesis and metabolism

[Modules complete in this genome]
- UDP-GlcNAc biosynthesis, prokaryotes, Fru-6P => UDP-GlcNAc (M00909)
- UDP-MurNAc biosynthesis, Fru-6P => UDP-MurNAc (M00995)
- UDP-GlcA/GalA biosynthesis, UDP-Glc => UDP-GlcA => UDP-GalA (M00999)
- GDP-Man biosynthesis, Fru-6P => GDP-Man (M01000)
